One subsystem of Path2Models BMID000000140658, a genome-scale metabolic model of Plasmodium vivax (strain Salvador I): 14 reactions and 11 genes.
The model assigns no subsystems; reactions are grouped by the KEGG pathway of their KEGG reaction, so a group may be only a fragment of its pathway. Arrows are two-way because the pipeline did not curate directions.

1. N6-(1,2-dicarboxyethyl)AMP AMP-lyase (fumarate-forming), EC 4.3.2.2
   AMP + fumarate(2-) ⇌ N(6)-(1,2-dicarboxylatoethyl)-AMP(4-)  (intracellular)
   Genes: PVX_003765

2. IMP:L-aspartate ligase (GDP-forming), EC 6.3.4.4
   H(+) + IMP(2-) + L-aspartate(1-) + GTP ⇌ 2 H(+) + GDP(2-) + N(6)-(1,2-dicarboxylatoethyl)-AMP(4-) + phosphate  (intracellular)
   Genes: PVX_114710

3. hydrogen-carbonate:L-glutamine amido-ligase (ADP-forming, carbamate-phosphorylating), EC 6.3.5.5
   H2O + 2 ATP + L-glutamine zwitterion + bicarbonate ⇌ 2 H(+) + carbamoyl phosphate(2-) + 2 ADP + L-glutamate + phosphate  (intracellular)
   Genes: PVX_122240

4. carbamoyl-phosphate:L-aspartate carbamoyltransferase, EC 2.1.3.2
   H(+) + N-carbamoyl-L-aspartate(2-) + phosphate ⇌ carbamoyl phosphate(2-) + L-aspartate(1-)  (intracellular)
   Genes: PVX_083135

5. L-aspartate:L-glutamine amido-ligase (AMP-forming), EC 6.3.5.4
   H2O + ATP + L-glutamine zwitterion + L-aspartate(1-) ⇌ H(+) + diphosphate(3-) + AMP + L-asparagine zwitterion + L-glutamate  (intracellular)
   Genes: PVX_119585

6. L-aspartate:ammonia ligase (AMP-forming), EC 6.3.1.1, 6.3.5.4
   H(+) + diphosphate(3-) + AMP + L-asparagine zwitterion ⇌ NH4(+) + ATP + L-aspartate(1-)  (intracellular)
   Genes: PVX_119585

7. L-Asparagine amidohydrolase, EC 3.5.1.1, 3.5.1.38, 3.5.5.4
   NH4(+) + L-aspartate(1-) ⇌ L-asparagine zwitterion + H2O  (intracellular)
   Genes: PVX_119585

8. L-glutamate:NAD+ oxidoreductase (deaminating), EC 1.4.1.2, 1.4.1.3, 1.4.1.4
   H2O + NAD(+) + L-glutamate ⇌ H(+) + NADH(2-) + NH4(+) + 2-oxoglutarate  (intracellular)
   Genes: PVX_093640 or PVX_085005 or PVX_085625 or PVX_084770

9. L-Glutamate:NADP+ oxidoreductase (transaminating), EC 1.4.1.13
   H(+) + 2-oxoglutarate + L-glutamine zwitterion + NADPH ⇌ NADP(+) + 2 L-glutamate  (intracellular)
   Genes: PVX_084770 or PVX_085005 or PVX_085625 or PVX_093640

10. L-glutamate:NAD+ oxidoreductase (transaminating), EC 1.4.1.14
   H(+) + NADH(2-) + 2-oxoglutarate + L-glutamine zwitterion ⇌ NAD(+) + 2 L-glutamate  (intracellular)
   Genes: PVX_084770 or PVX_085005 or PVX_085625 or PVX_093640

11. L-Glutamate:NADP+ oxidoreductase (deaminating), EC 1.4.1.13, 1.4.1.2, 1.4.1.3, 1.4.1.4
   H2O + NADP(+) + L-glutamate ⇌ H(+) + NH4(+) + 2-oxoglutarate + NADPH  (intracellular)
   Genes: PVX_085005 or PVX_085625 or PVX_084770 or PVX_093640

12. L-Glutamate:ammonia ligase (ADP-forming), EC 6.3.1.2
   H(+) + L-glutamine zwitterion + ADP + phosphate ⇌ NH4(+) + ATP + L-glutamate  (intracellular)
   Genes: PVX_099540

13. L-glutamine:D-fructose-6-phosphate isomerase (deaminating), EC 2.6.1.16
   L-glutamine zwitterion + beta-D-fructofuranose 6-phosphate(2-) ⇌ 2-ammonio-2-deoxy-D-glucopyranose 6-phosphate(1-) + L-glutamate  (intracellular)
   Genes: PVX_111455

14. L-Glutamine amidohydrolase, EC 1.4.1.13, 1.4.7.1, 3.5.1.2, 3.5.1.38, 4.3.3.6, 6.3.5.4, 6.3.5.5
   H2O + L-glutamine zwitterion ⇌ NH4(+) + L-glutamate  (intracellular)
   Genes: PVX_099540

Genes: PVX_003765, PVX_114710, PVX_122240, PVX_083135, PVX_119585, PVX_084770, PVX_085005, PVX_085625, PVX_093640, PVX_099540, PVX_111455

Subsystem: Alanine, aspartate and glutamate metabolism